# Cell cycle organisation > mitosis and meiosis > meiotic recombination > meiotic crossover > class I interference-sensitive crossover pathway > MSH4-MSH5 Holliday junction stabilizing heterodimer > component MSH4

Organism: Fragaria vesca
Source: MapMan bin assignment (PLAZA 5.0)

Genes assigned to this bin (1):
- FvH4_5g19230

Identifier: 13.3.5.5.1.2.1
Parent bin: Cell cycle organisation > mitosis and meiosis > meiotic recombination > meiotic crossover > class I interference-sensitive crossover pathway > MSH4-MSH5 Holliday junction stabilizing heterodimer
